Protein lipoylation via endogenous pathway in Hanseniaspora uvarum

Class: Protein modification. Proteins placed by automatic annotation (unreviewed entries).

Sub-pathway: protein N(6)-(lipoyl)lysine from octanoyl-[acyl-carrier-protein]
Step 2 of 2: lipoyl synthase (EC 2.8.1.8). Genes: AWRI3580_g1269 (A0A1E5RUN3)
  [[Fe-S] cluster scaffold protein carrying a second [4Fe-4S](2+) cluster] + N(6)-octanoyl-L-lysyl-[protein] + 2 oxidized [2Fe-2S]-[ferredoxin] + 2 S-adenosyl-L-methionine + 4 H(+) = [[Fe-S] cluster scaffold protein] + N(6)-[(R)-dihydrolipoyl]-L-lysyl-[protein] + 4 Fe(3+) + 2 hydrogen sulfide + 2 5'-deoxyadenosine + 2 L-methionine + 2 reduced [2Fe-2S]-[ferredoxin] [RHEA:16585]

Not placed at a step:
Other members. Genes: AWRI3580_g1179 (A0A1E5RV09)
